A KEGG organism pathway
Organism: Agrobacterium leguminum (Prokaryotes > Bacteria > Alphaproteobacteria > Agrobacterium)
Projected from a reference pathway through KEGG orthologs, so not all of it need apply to this organism.

[Reactions]
Palmitoyl-CoA => Hexadecanoic acid. Palmitoyl-CoA + H2O <=> CoA + Hexadecanoic acid (R01274, EC 3.1.2.2, 3.1.2.20, 3.1.2.-). Catalysed by acyl-CoA thioesterase I: CFBP4996_12215; acyl-CoA thioesterase II: tesB (CFBP4996_12595); acyl-CoA thioesterase: CFBP4996_08210, CFBP4996_19175.

The pathway described above: Biosynthesis of unsaturated fatty acids - Agrobacterium leguminum
KEGG pathway aleg01040
Class: Metabolism > Lipid metabolism
